Propanoate degradation in Parvibacter caecicola

Class: Organic acid metabolism. Proteins placed by automatic annotation (unreviewed entries).

Member: 3-isopropylmalate dehydratase (EC 4.2.1.33). Genes: leuC (E5982_05740, A0A4T9T7N9)
  (2R,3S)-3-isopropylmalate = (2S)-2-isopropylmalate [RHEA:32287]
